EMBL GEMs Hyphomonas neptunium ATCC 15444: Glycerophospholipid metabolism
Organism: Hyphomonas neptunium ATCC 15444
119 reactions and 17 genes.
The model file names no subsystems; reactions are grouped by the subsystem or pathway that their identifiers have in BiGG, VMH, KEGG or MetaCyc, so a group may be only a fragment of its pathway.

- Dodecanoyl-ACP (n-C12:0ACP) + H+ + Phosphate -> Acyl carrier protein + Dodecanoly-phosphate (n-C12:0) in the cytosol. Acyl-(acyl carrier protein):phosphate acyltransferase (C12:0), encoded by WP_011646180.1 or (WP_011646180.1 and WP_011647152.1).
- Dodecanoly-phosphate (n-C12:0) + Glycerol 3-phosphate -> 1-dodecanoyl-sn-glycerol 3-phosphate + H+ + Phosphate in the cytosol. Acyl-phosphate:glycerol-3-phosphate acyltransferase (C12:0), encoded by WP_011647142.1.
- 1-dodecanoyl-sn-glycerol 3-phosphate + Dodecanoyl-ACP (n-C12:0ACP) -> Acyl carrier protein + 1,2-didodecanoyl-sn-glycerol 3-phosphate in the cytosol. 1-tetradecanoyl-sn-glycerol 3-phosphate O-acyltransferase (n-C12:0) (EC 2.3.1.51), encoded by WP_011648360.1.
- CTP + H+ + 1,2-didodecanoyl-sn-glycerol 3-phosphate -> CDP-1,2-didodecanoylglycerol + Diphosphate in the cytosol. CDP-diacylglycerol synthetase (n-C12:0) (EC 2.7.7.41), encoded by WP_011646777.1.
- CDP-1,2-didodecanoylglycerol + Glycerol 3-phosphate -> CMP + H+ + Phosphatidylglycerophosphate (didodecanoyl, n-C12:0) in the cytosol. Phosphatidylglycerol synthase (n-C12:0) (EC 2.7.8.5), encoded by WP_011645486.1.
- CDP-1,2-didodecanoylglycerol + L-Serine -> CMP + H+ + Phosphatidylserine (didodecanoyl, n-C12:0) in the cytosol. Phosphatidylserine syntase (n-C12:0) (EC 2.7.8.8), no gene assigned.
- H+ + Phosphatidylserine (didodecanoyl, n-C12:0) -> CO2 + Phosphatidylethanolamine (didodecanoyl, n-C12:0) in the cytosol. Phosphatidylserine decarboxylase (n-C12:0) (EC 4.1.1.65), no gene assigned.
- H+ + Myristoyl-ACP (n-C14:0ACP) + Phosphate -> Acyl carrier protein + Tetradecanoyl-phosphate (n-C14:0) in the cytosol. Acyl-(acyl carrier protein):phosphate acyltransferase (C14:0), encoded by WP_011646180.1 or (WP_011646180.1 and WP_011647152.1).
- Glycerol 3-phosphate + Tetradecanoyl-phosphate (n-C14:0) -> 1-tetradecanoyl-sn-glycerol 3-phosphate + H+ + Phosphate in the cytosol. Acyl-phosphate:glycerol-3-phosphate acyltransferase (C14:0), encoded by WP_011647142.1.
- 1-tetradecanoyl-sn-glycerol 3-phosphate + Myristoyl-ACP (n-C14:0ACP) -> Acyl carrier protein + 1,2-ditetradecanoyl-sn-glycerol 3-phosphate in the cytosol. 1-tetradecanoyl-sn-glycerol 3-phosphate O-acyltransferase (n-C14:0) (EC 2.3.1.51), encoded by WP_011648360.1.
- CTP + H+ + 1,2-ditetradecanoyl-sn-glycerol 3-phosphate -> CDP-1,2-ditetradecanoylglycerol + Diphosphate in the cytosol. CDP-diacylglycerol synthetase (n-C14:0) (EC 2.7.7.41), encoded by WP_011646777.1.
- CDP-1,2-ditetradecanoylglycerol + Glycerol 3-phosphate -> CMP + H+ + Phosphatidylglycerophosphate (ditetradecanoyl, n-C14:0) in the cytosol. Phosphatidylglycerol synthase (n-C14:0), encoded by WP_011645486.1.
- CDP-1,2-ditetradecanoylglycerol + L-Serine -> CMP + H+ + Phosphatidylserine (ditetradecanoyl, n-C14:0) in the cytosol. Phosphatidylserine syntase (n-C14:0), no gene assigned.
- H+ + Phosphatidylserine (ditetradecanoyl, n-C14:0) -> CO2 + Phosphatidylethanolamine (ditetradecanoyl, n-C14:0) in the cytosol. Phosphatidylserine decarboxylase (n-C14:0), no gene assigned.
- H+ + Phosphate + Cis-tetradec-7-enoyl-[acyl-carrier protein] (n-C14:1) -> Acyl carrier protein + Tetradecanoyl-phosphate (n-C14:1) in the cytosol. Acyl-(acyl carrier protein):phosphate acyltransferase (C14:1), encoded by WP_011646180.1 or (WP_011646180.1 and WP_011647152.1).
- Glycerol 3-phosphate + Tetradecanoyl-phosphate (n-C14:1) -> 1-tetradec-7-enoyl-sn-glycerol 3-phosphate + H+ + Phosphate in the cytosol. Acyl-phosphate:glycerol-3-phosphate acyltransferase (C14:1), encoded by WP_011647142.1.
- 1-tetradec-7-enoyl-sn-glycerol 3-phosphate + Cis-tetradec-7-enoyl-[acyl-carrier protein] (n-C14:1) -> Acyl carrier protein + 1,2-ditetradec-7-enoyl-sn-glycerol 3-phosphate in the cytosol. 1-tetradec-7-enoyl-sn-glycerol 3-phosphate O-acyltransferase (n-C14:1) (EC 2.3.1.51), encoded by WP_011648360.1.
- CTP + H+ + 1,2-ditetradec-7-enoyl-sn-glycerol 3-phosphate -> CDP-1,2-ditetradec-7-enoylglycerol + Diphosphate in the cytosol. CDP-diacylglycerol synthetase (n-C14:1) (EC 2.7.7.41), encoded by WP_011646777.1.
- CDP-1,2-ditetradec-7-enoylglycerol + Glycerol 3-phosphate -> CMP + H+ + Phosphatidylglycerophosphate (ditetradec-7-enoyl, n-C14:1) in the cytosol. Phosphatidylglycerol synthase (n-C14:1), encoded by WP_011645486.1.
- CDP-1,2-ditetradec-7-enoylglycerol + L-Serine -> CMP + H+ + Phosphatidylserine (ditetradec-7-enoyl, n-C14:1) in the cytosol. Phosphatidylserine syntase (n-C14:1), no gene assigned.
- H+ + Phosphatidylserine (ditetradec-7-enoyl, n-C14:1) -> CO2 + Phosphatidylethanolamine (ditetradec-7-enoyl, n-C14:1) in the cytosol. Phosphatidylserine decarboxylase (n-C14:1), no gene assigned.
- H+ + Palmitoyl-ACP (n-C16:0ACP) + Phosphate -> Acyl carrier protein + Hexadecanoyl-phosphate (n-C16:0) in the cytosol. Acyl-(acyl carrier protein):phosphate acyltransferase (C16:0), encoded by WP_011646180.1 or (WP_011646180.1 and WP_011647152.1).
- Glycerol 3-phosphate + Hexadecanoyl-phosphate (n-C16:0) -> 1-hexadecanoyl-sn-glycerol 3-phosphate + H+ + Phosphate in the cytosol. Acyl-phosphate:glycerol-3-phosphate acyltransferase (C16:0), encoded by WP_011647142.1.
- 1-hexadecanoyl-sn-glycerol 3-phosphate + Palmitoyl-ACP (n-C16:0ACP) -> Acyl carrier protein + 1,2-dihexadecanoyl-sn-glycerol 3-phosphate in the cytosol. 1-hexadecanoyl-sn-glycerol 3-phosphate O-acyltransferase (n-C16:0) (EC 2.3.1.51), encoded by WP_011647595.1 or WP_011648360.1.
- CTP + H+ + 1,2-dihexadecanoyl-sn-glycerol 3-phosphate -> CDP-1,2-dihexadecanoylglycerol + Diphosphate in the cytosol. CDP-diacylglycerol synthetase (n-C16:0) (EC 2.7.7.41), encoded by WP_011646777.1.
- CDP-1,2-dihexadecanoylglycerol + Glycerol 3-phosphate -> CMP + H+ + Phosphatidylglycerophosphate (dihexadecanoyl, n-C16:0) in the cytosol. Phosphatidylglycerol synthase (n-C16:0) (EC 2.7.8.5), encoded by WP_011645486.1.
- CDP-1,2-dihexadecanoylglycerol + L-Serine -> CMP + H+ + Phosphatidylserine (dihexadecanoyl, n-C16:0) in the cytosol. Phosphatidylserine syntase (n-C16:0) (EC 2.7.8.8), no gene assigned.
- H+ + Phosphatidylserine (dihexadecanoyl, n-C16:0) -> CO2 + Phosphatidylethanolamine (dihexadecanoyl, n-C16:0) in the cytosol. Phosphatidylserine decarboxylase (n-C16:0) (EC 4.1.1.65), encoded by WP_011646261.1.
- H+ + Cis-hexadec-9-enoyl-[acyl-carrier protein] (n-C16:1) + Phosphate -> Acyl carrier protein + Hexadecanoyl-phosphate (n-C16:1) in the cytosol. Acyl-(acyl carrier protein):phosphate acyltransferase (C16:1), encoded by WP_011646180.1 or (WP_011646180.1 and WP_011647152.1).
- Glycerol 3-phosphate + Hexadecanoyl-phosphate (n-C16:1) -> 1-hexadec-9-enoyl-sn-glycerol 3-phosphate + H+ + Phosphate in the cytosol. Acyl-phosphate:glycerol-3-phosphate acyltransferase (C16:1), encoded by WP_011647142.1.
- 1-hexadec-9-enoyl-sn-glycerol 3-phosphate + Cis-hexadec-9-enoyl-[acyl-carrier protein] (n-C16:1) -> Acyl carrier protein + 1,2-dihexadec-9-enoyl-sn-glycerol 3-phosphate in the cytosol. 1-hexadec-7-enoyl-sn-glycerol 3-phosphate O-acyltransferase (n-C16:1) (EC 2.3.1.51), encoded by WP_011648360.1.
- CTP + H+ + 1,2-dihexadec-9-enoyl-sn-glycerol 3-phosphate -> CDP-1,2-dihexadec-9-enoylglycerol + Diphosphate in the cytosol. CDP-diacylglycerol synthetase (n-C16:1) (EC 2.7.7.41), encoded by WP_011646777.1.
- CDP-1,2-dihexadec-9-enoylglycerol + Glycerol 3-phosphate -> CMP + H+ + Phosphatidylglycerophosphate (dihexadec-9-enoyl, n-C16:1) in the cytosol. Phosphatidylglycerol synthase (n-C16:1) (EC 2.7.8.5), encoded by WP_011645486.1.
- CDP-1,2-dihexadec-9-enoylglycerol + L-Serine -> CMP + H+ + Phosphatidylserine (dihexadec-9-enoyl, n-C16:1) in the cytosol. Phosphatidylserine syntase (n-C16:1) (EC 2.7.8.8), no gene assigned.
- H+ + Phosphatidylserine (dihexadec-9-enoyl, n-C16:1) -> CO2 + Phosphatidylethanolamine (dihexadec-9enoyl, n-C16:1) in the cytosol. Phosphatidylserine decarboxylase (n-C16:1) (EC 4.1.1.65), no gene assigned.
- H+ + Octadecanoyl-ACP (n-C18:0ACP) + Phosphate -> Acyl carrier protein + Octadecanoyl-phosphate (n-C18:0) in the cytosol. Acyl-(acyl carrier protein):phosphate acyltransferase (C18:0), encoded by WP_011646180.1 or (WP_011646180.1 and WP_011647152.1).
- Glycerol 3-phosphate + Octadecanoyl-phosphate (n-C18:0) -> 1-octadecanoyl-sn-glycerol 3-phosphate + H+ + Phosphate in the cytosol. Acyl-phosphate:glycerol-3-phosphate acyltransferase (C18:0), encoded by WP_011647142.1.
- 1-octadecanoyl-sn-glycerol 3-phosphate + Octadecanoyl-ACP (n-C18:0ACP) -> Acyl carrier protein + 1,2-dioctadecanoyl-sn-glycerol 3-phosphate in the cytosol. 1-octadecanoyl-sn-glycerol 3-phosphate O-acyltransferase (n-C18:0) (EC 2.3.1.51), encoded by WP_011648360.1.
- CTP + H+ + 1,2-dioctadecanoyl-sn-glycerol 3-phosphate -> CDP-1,2-dioctadecanoylglycerol + Diphosphate in the cytosol. CDP-diacylglycerol synthetase (n-C18:0) (EC 2.7.7.41), encoded by WP_011646777.1.
- CDP-1,2-dioctadecanoylglycerol + Glycerol 3-phosphate -> CMP + H+ + Phosphatidylglycerophosphate (dioctadecanoyl, n-C18:0) in the cytosol. Phosphatidylglycerol synthase (n-C18:0) (EC 2.7.8.5), encoded by WP_011645486.1.
- CDP-1,2-dioctadecanoylglycerol + L-Serine -> CMP + H+ + Phosphatidylserine (dioctadecanoyl, n-C18:0) in the cytosol. Phosphatidylserine syntase (n-C18:0) (EC 2.7.8.8), no gene assigned.
- H+ + Phosphatidylserine (dioctadecanoyl, n-C18:0) -> CO2 + Phosphatidylethanolamine (dioctadecanoyl, n-C18:0) in the cytosol. Phosphatidylserine decarboxylase (n-C18:0) (EC 4.1.1.65), encoded by WP_011646261.1.
- H+ + Cis-octadec-11-enoyl-[acyl-carrier protein] (n-C18:1) + Phosphate -> Acyl carrier protein + Octadecanoyl-phosphate (n-C18:1) in the cytosol. Acyl-(acyl carrier protein):phosphate acyltransferase (C18:1), encoded by WP_011646180.1 or (WP_011646180.1 and WP_011647152.1).
- Glycerol 3-phosphate + Octadecanoyl-phosphate (n-C18:1) -> 1-octadec-11-enoyl-sn-glycerol 3-phosphate + H+ + Phosphate in the cytosol. Acyl-phosphate:glycerol-3-phosphate acyltransferase (C18:1), encoded by WP_011647142.1.
- 1-octadec-11-enoyl-sn-glycerol 3-phosphate + Cis-octadec-11-enoyl-[acyl-carrier protein] (n-C18:1) -> Acyl carrier protein + 1,2-dioctadec-11-enoyl-sn-glycerol 3-phosphate in the cytosol. 1-octadec-7-enoyl-sn-glycerol 3-phosphate O-acyltransferase (n-C18:1) (EC 2.3.1.51), encoded by WP_011648360.1.
- CTP + H+ + 1,2-dioctadec-11-enoyl-sn-glycerol 3-phosphate -> CDP-1,2-dioctadec-11-enoylglycerol + Diphosphate in the cytosol. CDP-diacylglycerol synthetase (n-C18:1) (EC 2.7.7.41), encoded by WP_011646777.1.
- CDP-1,2-dioctadec-11-enoylglycerol + Glycerol 3-phosphate -> CMP + H+ + Phosphatidylglycerophosphate (dioctadec-11-enoyl, n-C18:1) in the cytosol. Phosphatidylglycerol synthase (n-C18:1) (EC 2.7.8.5), encoded by WP_011645486.1.
- CDP-1,2-dioctadec-11-enoylglycerol + L-Serine -> CMP + H+ + Phosphatidylserine (dioctadec-11-enoyl, n-C18:1) in the cytosol. Phosphatidylserine syntase (n-C18:1) (EC 2.7.8.8), no gene assigned.
- H+ + Phosphatidylserine (dioctadec-11-enoyl, n-C18:1) -> CO2 + Phosphatidylethanolamine (dioctadec-11-enoyl, n-C18:1) in the cytosol. Phosphatidylserine decarboxylase (n-C18:1) (EC 4.1.1.65), no gene assigned.
- Sn-Glycero-3-phosphocholine + H2O -> Choline + Glycerol 3-phosphate + H+ in the periplasm. Glycerophosphodiester phosphodiesterase (Glycerophosphocholine) (EC 3.1.4.46), encoded by WP_011647402.1.
- Sn-Glycero-3-phosphoethanolamine + H2O -> Ethanolamine + Glycerol 3-phosphate + H+ in the periplasm. Glycerophosphodiester phosphodiesterase (Glycerophosphoethanolamine) (EC 3.1.4.46), encoded by WP_011647402.1.
- Glycerophosphoglycerol + H2O -> Glycerol + Glycerol 3-phosphate + H+ in the periplasm. Glycerophosphodiester phosphodiesterase (Glycerophosphoglycerol) (EC 3.1.4.46), encoded by WP_011647402.1.
- Sn-Glycero-3-phospho-1-inositol + H2O -> Glycerol 3-phosphate + H+ + Myo-Inositol in the periplasm. Glycerophosphodiester phosphodiesterase (Glycerophosphoinositol) (EC 3.1.4.44), encoded by WP_011647402.1.
- 2-dodecanoyl-sn-glycerol 3-phosphate + H2O -> Dodecanoate (n-C12:0) + Glycerol 3-phosphate + 2 H+ in the cytosol. Lysophospholipase L2 (2-acylglycerophosphotidate, n-C12:0) (EC 3.1.1.5), encoded by WP_011645132.1.
- 2-Acyl-sn-glycero-3-phosphoethanolamine (n-C12:0) + ATP + Dodecanoate (n-C12:0) -> AMP + Phosphatidylethanolamine (didodecanoyl, n-C12:0) + Diphosphate in the cytosol. 2-acyl-glycerophospho-ethanolamine acyltransferase (n-C12:0), encoded by WP_011647020.1.
- 2-Acyl-sn-glycero-3-phosphoglycerol (n-C12:0) + ATP + Dodecanoate (n-C12:0) -> AMP + Phosphatidylglycerol (didodecanoyl, n-C12:0) + Diphosphate in the cytosol. 2-acyl-glycerophospho-glycerol acyltransferase (n-C12:0), encoded by WP_011647020.1.
- Glycerol 3-phosphate + NAD+ <-> Dihydroxyacetone phosphate + H+ + NADH in the cytosol. Glycerol-3-phosphate dehydrogenase (NAD) (EC 1.1.1.94), encoded by WP_011645575.1 or WP_011646006.1.
- 2-tetradecanoyl-sn-glycerol 3-phosphate + H2O -> Glycerol 3-phosphate + 2 H+ + Tetradecanoate (n-C14:0) in the cytosol. Lysophospholipase L2 (2-acylglycerophosphotidate, n-C14:0) (EC 3.1.1.5), encoded by WP_011645132.1.
- 2-Acyl-sn-glycero-3-phosphoethanolamine (n-C14:0) + ATP + Tetradecanoate (n-C14:0) -> AMP + Phosphatidylethanolamine (ditetradecanoyl, n-C14:0) + Diphosphate in the cytosol. 2-acyl-glycerophospho-ethanolamine acyltransferase (n-C14:0), encoded by WP_011647020.1.
- 2-Acyl-sn-glycero-3-phosphoglycerol (n-C14:0) + ATP + Tetradecanoate (n-C14:0) -> AMP + Phosphatidylglycerol (ditetradecanoyl, n-C14:0) + Diphosphate in the cytosol. 2-acyl-glycerophospho-glycerol acyltransferase (n-C14:0), encoded by WP_011647020.1.
- 2-tetradec-7-enoyl-sn-glycerol 3-phosphate + H2O -> Glycerol 3-phosphate + 2 H+ + Tetradecenoate (n-C14:1) in the cytosol. Lysophospholipase L2 (2-acylglycerophosphotidate, n-C14:1) (EC 3.1.1.5), encoded by WP_011645132.1.
- 2-Acyl-sn-glycero-3-phosphoethanolamine (n-C14:1) + ATP + Tetradecenoate (n-C14:1) -> AMP + Phosphatidylethanolamine (ditetradec-7-enoyl, n-C14:1) + Diphosphate in the cytosol. 2-acyl-glycerophospho-ethanolamine acyltransferase (n-C14:1), encoded by WP_011647020.1.
- 2-Acyl-sn-glycero-3-phosphoglycerol (n-C14:1) + ATP + Tetradecenoate (n-C14:1) -> AMP + Phosphatidylglycerol (ditetradec-7-enoyl, n-C14:1) + Diphosphate in the cytosol. 2-acyl-glycerophospho-glycerol acyltransferase (n-C14:1), encoded by WP_011647020.1.
- 2-hexadecanoyl-sn-glycerol 3-phosphate + H2O -> Glycerol 3-phosphate + 2 H+ + Hexadecanoate (n-C16:0) in the cytosol. Lysophospholipase L2 (2-acylglycerophosphotidate, n-C16:0) (EC 3.1.1.5), encoded by WP_011645132.1.
- 2-Acyl-sn-glycero-3-phosphoethanolamine (n-C16:0) + ATP + Hexadecanoate (n-C16:0) -> AMP + Phosphatidylethanolamine (dihexadecanoyl, n-C16:0) + Diphosphate in the cytosol. 2-acyl-glycerophospho-ethanolamine acyltransferase (n-C16:0) (EC 2.3.1.40), encoded by WP_011647020.1.
- 2-Acyl-sn-glycero-3-phosphoglycerol (n-C16:0) + ATP + Hexadecanoate (n-C16:0) -> AMP + Phosphatidylglycerol (dihexadecanoyl, n-C16:0) + Diphosphate in the cytosol. 2-acyl-glycerophospho-glycerol acyltransferase (n-C16:0), encoded by WP_011647020.1.
- 2-hexadec-9-enoyl-sn-glycerol 3-phosphate + H2O -> Glycerol 3-phosphate + 2 H+ + Hexadecenoate (n-C16:1) in the cytosol. Lysophospholipase L2 (2-acylglycerophosphotidate, n-C16:1), encoded by WP_011645132.1.
- 2-Acyl-sn-glycero-3-phosphoethanolamine (n-C16:1) + ATP + Hexadecenoate (n-C16:1) -> AMP + Phosphatidylethanolamine (dihexadec-9enoyl, n-C16:1) + Diphosphate in the cytosol. 2-acyl-glycerophospho-ethanolamine acyltransferase (n-C16:1), encoded by WP_011647020.1.
- 2-Acyl-sn-glycero-3-phosphoglycerol (n-C16:1) + ATP + Hexadecenoate (n-C16:1) -> AMP + Phosphatidylglycerol (dihexadec-9-enoyl, n-C16:1) + Diphosphate in the cytosol. 2-acyl-glycerophospho-glycerol acyltransferase (n-C16:1), encoded by WP_011647020.1.
- 2-octadecanoyl-sn-glycerol 3-phosphate + H2O -> Glycerol 3-phosphate + 2 H+ + Octadecanoate (n-C18:0) in the cytosol. Lysophospholipase L2 (2-acylglycerophosphotidate, n-C18:0) (EC 3.1.1.5), encoded by WP_011645132.1.
- 2-Acyl-sn-glycero-3-phosphoethanolamine (n-C18:0) + ATP + Octadecanoate (n-C18:0) -> AMP + Phosphatidylethanolamine (dioctadecanoyl, n-C18:0) + Diphosphate in the cytosol. 2-acyl-glycerophospho-ethanolamine acyltransferase (n-C18:0) (EC 2.3.1.40), encoded by WP_011647020.1.
- 2-Acyl-sn-glycero-3-phosphoglycerol (n-C18:0) + ATP + Octadecanoate (n-C18:0) -> AMP + Phosphatidylglycerol (dioctadecanoyl, n-C18:0) + Diphosphate in the cytosol. 2-acyl-glycerophospho-glycerol acyltransferase (n-C18:0), encoded by WP_011647020.1.
- 2-octadec-11-enoyl-sn-glycerol 3-phosphate + H2O -> Glycerol 3-phosphate + 2 H+ + Octadecenoate (n-C18:1) in the cytosol. Lysophospholipase L2 (2-acylglycerophosphotidate, n-C18:1), encoded by WP_011645132.1.
- 2-Acyl-sn-glycero-3-phosphoethanolamine (n-C18:1) + ATP + Octadecenoate (n-C18:1) -> AMP + Phosphatidylethanolamine (dioctadec-11-enoyl, n-C18:1) + Diphosphate in the cytosol. 2-acyl-glycerophospho-ethanolamine acyltransferase (n-C18:1), encoded by WP_011647020.1.
- 2-Acyl-sn-glycero-3-phosphoglycerol (n-C18:1) + ATP + Octadecenoate (n-C18:1) -> AMP + Phosphatidylglycerol (dioctadec-11-enoyl, n-C18:1) + Diphosphate in the cytosol. 2-acyl-glycerophospho-glycerol acyltransferase (n-C18:1), encoded by WP_011647020.1.
- 2-Acyl-sn-glycero-3-phosphoethanolamine (n-C12:0) + H2O -> Dodecanoate (n-C12:0) + Sn-Glycero-3-phosphoethanolamine + H+ in the cytosol. Lysophospholipase L2 (2-acylglycerophosphoethanolamine, n-C12:0), encoded by WP_011645132.1.
- Sn-Glycero-3-phosphoethanolamine + H2O -> Ethanolamine + Glycerol 3-phosphate + H+ in the cytosol. Glycerophosphodiester phosphodiesterase (Glycerophosphoethanolamine) (EC 3.1.4.46), encoded by WP_011645929.1 or WP_011647281.1 or WP_011647402.1 or WP_083759010.1.
- 2-Acyl-sn-glycero-3-phosphoethanolamine (n-C14:0) + H2O -> Sn-Glycero-3-phosphoethanolamine + H+ + Tetradecanoate (n-C14:0) in the cytosol. Lysophospholipase L2 (2-acylglycerophosphoethanolamine, n-C14:0), encoded by WP_011645132.1.
- 2-Acyl-sn-glycero-3-phosphoethanolamine (n-C14:1) + H2O -> Sn-Glycero-3-phosphoethanolamine + H+ + Tetradecenoate (n-C14:1) in the cytosol. Lysophospholipase L2 (2-acylglycerophosphoethanolamine, n-C14:1), encoded by WP_011645132.1.
- 2-Acyl-sn-glycero-3-phosphoethanolamine (n-C16:0) + H2O -> Sn-Glycero-3-phosphoethanolamine + H+ + Hexadecanoate (n-C16:0) in the cytosol. Lysophospholipase L2 (2-acylglycerophosphoethanolamine, n-C16:0) (EC 3.1.1.5), encoded by WP_011645132.1 or WP_011647084.1.
- 2-Acyl-sn-glycero-3-phosphoethanolamine (n-C16:1) + H2O -> Sn-Glycero-3-phosphoethanolamine + H+ + Hexadecenoate (n-C16:1) in the cytosol. Lysophospholipase L2 (2-acylglycerophosphoethanolamine, n-C16:1), encoded by WP_011645132.1.
- 2-Acyl-sn-glycero-3-phosphoethanolamine (n-C18:0) + H2O -> Sn-Glycero-3-phosphoethanolamine + H+ + Octadecanoate (n-C18:0) in the cytosol. Lysophospholipase L2 (2-acylglycerophosphoethanolamine, n-C18:0) (EC 3.1.1.5), encoded by WP_011645132.1 or WP_011647084.1.
- 2-Acyl-sn-glycero-3-phosphoethanolamine (n-C18:1) + H2O -> Sn-Glycero-3-phosphoethanolamine + H+ + Octadecenoate (n-C18:1) in the cytosol. Lysophospholipase L2 (2-acylglycerophosphoethanolamine, n-C18:1), encoded by WP_011645132.1.
- 2-Acyl-sn-glycero-3-phosphoglycerol (n-C12:0) + H2O -> Dodecanoate (n-C12:0) + Glycerophosphoglycerol + H+ in the cytosol. Lysophospholipase L2 (2-acylglycerophosphoglycerol, n-C12:0), encoded by WP_011645132.1.
- Glycerophosphoglycerol + H2O -> Glycerol + Glycerol 3-phosphate + H+ in the cytosol. Glycerophosphodiester phosphodiesterase (Glycerophosphoglycerol) (EC 3.1.4.46), encoded by WP_011645929.1 or WP_011647281.1 or WP_011647402.1 or WP_083759010.1.
- 2-Acyl-sn-glycero-3-phosphoglycerol (n-C14:0) + H2O -> Glycerophosphoglycerol + H+ + Tetradecanoate (n-C14:0) in the cytosol. Lysophospholipase L2 (2-acylglycerophosphoglycerol, n-C14:0), encoded by WP_011645132.1.
- 2-Acyl-sn-glycero-3-phosphoglycerol (n-C14:1) + H2O -> Glycerophosphoglycerol + H+ + Tetradecenoate (n-C14:1) in the cytosol. Lysophospholipase L2 (2-acylglycerophosphoglycerol, n-C14:1), encoded by WP_011645132.1.
- 2-Acyl-sn-glycero-3-phosphoglycerol (n-C16:0) + H2O -> Glycerophosphoglycerol + H+ + Hexadecanoate (n-C16:0) in the cytosol. Lysophospholipase L2 (2-acylglycerophosphoglycerol, n-C16:0), encoded by WP_011645132.1.
- 2-Acyl-sn-glycero-3-phosphoglycerol (n-C16:1) + H2O -> Glycerophosphoglycerol + H+ + Hexadecenoate (n-C16:1) in the cytosol. Lysophospholipase L2 (2-acylglycerophosphoglycerol, n-C16:1), encoded by WP_011645132.1.
- 2-Acyl-sn-glycero-3-phosphoglycerol (n-C18:0) + H2O -> Glycerophosphoglycerol + H+ + Octadecanoate (n-C18:0) in the cytosol. Lysophospholipase L2 (2-acylglycerophosphoglycerol, n-C18:0), encoded by WP_011645132.1.
- 2-Acyl-sn-glycero-3-phosphoglycerol (n-C18:1) + H2O -> Glycerophosphoglycerol + H+ + Octadecenoate (n-C18:1) in the cytosol. Lysophospholipase L2 (2-acylglycerophosphoglycerol, n-C18:1), encoded by WP_011645132.1.
- H2O + Phosphatidylglycerophosphate (didodecanoyl, n-C12:0) -> Phosphatidylglycerol (didodecanoyl, n-C12:0) + Phosphate in the periplasm. Phosphatidylglycerol phosphate phosphatase (periplasm, n-C14:0) (EC 3.1.3.27), no gene assigned.
- H2O + Phosphatidylglycerol (didodecanoyl, n-C12:0) -> 2-Acyl-sn-glycero-3-phosphoglycerol (n-C12:0) + Dodecanoate (n-C12:0) + H+ in the periplasm. Phospholipase A1 (phosphatidylglycerol, n-C12:0) (periplasm), no gene assigned.
- H2O + Phosphatidylglycerophosphate (ditetradecanoyl, n-C14:0) -> Phosphatidylglycerol (ditetradecanoyl, n-C14:0) + Phosphate in the periplasm. Phosphatidylglycerol phosphate phosphatase (periplasm, n-C14:0), no gene assigned.
- H2O + Phosphatidylglycerol (ditetradecanoyl, n-C14:0) -> 2-Acyl-sn-glycero-3-phosphoglycerol (n-C14:0) + H+ + Tetradecanoate (n-C14:0) in the periplasm. Phospholipase A1 (phosphatidylglycerol, n-C14:0) (periplasm), no gene assigned.
- H2O + Phosphatidylglycerophosphate (ditetradec-7-enoyl, n-C14:1) -> Phosphatidylglycerol (ditetradec-7-enoyl, n-C14:1) + Phosphate in the periplasm. Phosphatidylglycerol phosphate phosphatase (periplasm, n-C14:1), no gene assigned.
- H2O + Phosphatidylglycerol (ditetradec-7-enoyl, n-C14:1) -> 2-Acyl-sn-glycero-3-phosphoglycerol (n-C14:1) + H+ + Tetradecenoate (n-C14:1) in the periplasm. Phospholipase A1 (phosphatidylglycerol, n-C14:1) (periplasm), no gene assigned.
- H2O + Phosphatidylglycerophosphate (dihexadecanoyl, n-C16:0) -> Phosphatidylglycerol (dihexadecanoyl, n-C16:0) + Phosphate in the periplasm. Phosphatidylglycerol phosphate phosphatase (periplasm, n-C16:0) (EC 3.1.3.27), no gene assigned.
- H2O + Phosphatidylglycerol (dihexadecanoyl, n-C16:0) -> 2-Acyl-sn-glycero-3-phosphoglycerol (n-C16:0) + H+ + Hexadecanoate (n-C16:0) in the periplasm. Phospholipase A1 (phosphatidylglycerol, n-C16:0) (periplasm), no gene assigned.
- H2O + Phosphatidylglycerophosphate (dihexadec-9-enoyl, n-C16:1) -> Phosphatidylglycerol (dihexadec-9-enoyl, n-C16:1) + Phosphate in the periplasm. Phosphatidylglycerol phosphate phosphatase (periplasm, n-C16:1) (EC 3.1.3.27), no gene assigned.
- H2O + Phosphatidylglycerol (dihexadec-9-enoyl, n-C16:1) -> 2-Acyl-sn-glycero-3-phosphoglycerol (n-C16:1) + H+ + Hexadecenoate (n-C16:1) in the periplasm. Phospholipase A1 (phosphatidylglycerol, n-C16:1) (periplasm), no gene assigned.
- H2O + Phosphatidylglycerophosphate (dioctadecanoyl, n-C18:0) -> Phosphatidylglycerol (dioctadecanoyl, n-C18:0) + Phosphate in the periplasm. Phosphatidylglycerol phosphate phosphatase (periplasm, n-C18:0) (EC 3.1.3.27), no gene assigned.
- H2O + Phosphatidylglycerol (dioctadecanoyl, n-C18:0) -> 2-Acyl-sn-glycero-3-phosphoglycerol (n-C18:0) + H+ + Octadecanoate (n-C18:0) in the periplasm. Phospholipase A1 (phosphatidylglycerol, n-C18:0) (periplasm), no gene assigned.
- H2O + Phosphatidylglycerophosphate (dioctadec-11-enoyl, n-C18:1) -> Phosphatidylglycerol (dioctadec-11-enoyl, n-C18:1) + Phosphate in the periplasm. Phosphatidylglycerol phosphate phosphatase (periplasm, n-C18:1) (EC 3.1.3.27), no gene assigned.
- H2O + Phosphatidylglycerol (dioctadec-11-enoyl, n-C18:1) -> 2-Acyl-sn-glycero-3-phosphoglycerol (n-C18:1) + H+ + Octadecenoate (n-C18:1) in the periplasm. Phospholipase A1 (phosphatidylglycerol, n-C18:1) (periplasm), no gene assigned.
- H2O + 1,2-didodecanoyl-sn-glycerol 3-phosphate -> 2-dodecanoyl-sn-glycerol 3-phosphate + Dodecanoate (n-C12:0) in the periplasm. Phospholipase A1 (phosphatidate, n-C12:0) (periplasm) (EC 3.1.1.32), no gene assigned.
- H2O + 1,2-ditetradecanoyl-sn-glycerol 3-phosphate -> 2-tetradecanoyl-sn-glycerol 3-phosphate + Tetradecanoate (n-C14:0) in the periplasm. Phospholipase A1 (phosphatidate, n-C14:0) (periplasm) (EC 3.1.1.32), no gene assigned.
- H2O + 1,2-ditetradec-7-enoyl-sn-glycerol 3-phosphate -> 2-tetradec-7-enoyl-sn-glycerol 3-phosphate + Tetradecenoate (n-C14:1) in the periplasm. Phospholipase A1 (phosphatidate, n-C14:1) (periplasm) (EC 3.1.1.32), no gene assigned.
- H2O + 1,2-dihexadecanoyl-sn-glycerol 3-phosphate -> 2-hexadecanoyl-sn-glycerol 3-phosphate + Hexadecanoate (n-C16:0) in the periplasm. Phospholipase A1 (phosphatidate, n-C16:0) (periplasm) (EC 3.1.1.32), no gene assigned.
- H2O + 1,2-dihexadec-9-enoyl-sn-glycerol 3-phosphate -> 2-hexadec-9-enoyl-sn-glycerol 3-phosphate + Hexadecenoate (n-C16:1) in the periplasm. Phospholipase A1 (phosphatidate, n-C16:1) (periplasm), no gene assigned.
- H2O + 1,2-dioctadecanoyl-sn-glycerol 3-phosphate -> 2-octadecanoyl-sn-glycerol 3-phosphate + Octadecanoate (n-C18:0) in the periplasm. Phospholipase A1 (phosphatidate, n-C18:0) (periplasm) (EC 3.1.1.32), no gene assigned.
- H2O + 1,2-dioctadec-11-enoyl-sn-glycerol 3-phosphate -> 2-octadec-11-enoyl-sn-glycerol 3-phosphate + Octadecenoate (n-C18:1) in the periplasm. Phospholipase A1 (phosphatidate, n-C18:1) (periplasm), no gene assigned.
- H2O + Phosphatidylethanolamine (didodecanoyl, n-C12:0) -> 2-Acyl-sn-glycero-3-phosphoethanolamine (n-C12:0) + Dodecanoate (n-C12:0) + H+ in the periplasm. Phospholipase A1 (phosphatidylethanolamine, n-C12:0) (periplasm), no gene assigned.
- H2O + Phosphatidylethanolamine (ditetradecanoyl, n-C14:0) -> 2-Acyl-sn-glycero-3-phosphoethanolamine (n-C14:0) + H+ + Tetradecanoate (n-C14:0) in the periplasm. Phospholipase A1 (phosphatidylethanolamine, n-C14:0) (periplasm), no gene assigned.
- H2O + Phosphatidylethanolamine (ditetradec-7-enoyl, n-C14:1) -> 2-Acyl-sn-glycero-3-phosphoethanolamine (n-C14:1) + H+ + Tetradecenoate (n-C14:1) in the periplasm. Phospholipase A1 (phosphatidylethanolamine, n-C14:1) (periplasm), no gene assigned.
- H2O + Phosphatidylethanolamine (dihexadecanoyl, n-C16:0) -> 2-Acyl-sn-glycero-3-phosphoethanolamine (n-C16:0) + H+ + Hexadecanoate (n-C16:0) in the periplasm. Phospholipase A1 (phosphatidylethanolamine, n-C16:0) (periplasm) (EC 3.1.1.32), no gene assigned.
- H2O + Phosphatidylethanolamine (dihexadec-9enoyl, n-C16:1) -> 2-Acyl-sn-glycero-3-phosphoethanolamine (n-C16:1) + H+ + Hexadecenoate (n-C16:1) in the periplasm. Phospholipase A1 (phosphatidylethanolamine, n-C16:1) (periplasm), no gene assigned.
- H2O + Phosphatidylethanolamine (dioctadecanoyl, n-C18:0) -> 2-Acyl-sn-glycero-3-phosphoethanolamine (n-C18:0) + H+ + Octadecanoate (n-C18:0) in the periplasm. Phospholipase A1 (phosphatidylethanolamine, n-C18:0) (periplasm) (EC 3.1.1.32), no gene assigned.
- H2O + Phosphatidylethanolamine (dioctadec-11-enoyl, n-C18:1) -> 2-Acyl-sn-glycero-3-phosphoethanolamine (n-C18:1) + H+ + Octadecenoate (n-C18:1) in the periplasm. Phospholipase A1 (phosphatidylethanolamine, n-C18:1) (periplasm), no gene assigned.

Genes: WP_011647020.1, WP_011646180.1, WP_011647152.1, WP_011648360.1, WP_011647595.1, WP_011647142.1, WP_011646777.1, WP_011645575.1, WP_011646006.1, WP_011647402.1, WP_011645929.1, WP_011647281.1, WP_083759010.1, WP_011645132.1, WP_011647084.1, WP_011645486.1, WP_011646261.1